# Enzyme classification > EC_4 lyases > EC_4.1 carbon-carbon lyase

Organism: Oryza sativa Kitaake
Source: MapMan bin assignment (PLAZA 5.0)

Genes assigned to this bin (1):
- OsKitaake06g210100

Identifier: 50.4.1
Parent bin: Enzyme classification > EC_4 lyases
